A KEGG organism pathway
Organism: Xanthomonas sontii (Prokaryotes > Bacteria > other Gammaproteobacteria > Xanthomonas)
The steps and any description are KEGG's general ones. This genome's genes are matched to them by orthology.
Only part of this genome's gene assignments is listed here.

Reaction sequence 1
1) D-Glucose 1-phosphate => dTDP-glucose. dTTP + D-Glucose 1-phosphate <=> Diphosphate + dTDP-glucose (R02328, EC 2.7.7.24). Catalysed by glucose-1-phosphate thymidylyltransferase: rfbA (RAB70_00170).
2) dTDP-glucose => dTDP-4-oxo-6-deoxy-D-glucose. dTDP-glucose <=> dTDP-4-oxo-6-deoxy-D-glucose + H2O (R06513, EC 4.2.1.46). Catalysed by dTDP-glucose 4,6-dehydratase: rfbB (RAB70_00175).
3) dTDP-4-oxo-6-deoxy-D-glucose <=> dTDP-4-dehydro-beta-L-rhamnose (R06514, EC 5.1.3.13). Catalysed by dTDP-4-dehydrorhamnose 3,5-epimerase: rfbC (RAB70_00165).
4) dTDP-4-dehydro-beta-L-rhamnose => dTDP-L-rhamnose. dTDP-L-rhamnose + NADP+ <=> dTDP-4-dehydro-beta-L-rhamnose + NADPH + H+ (R02777, EC 1.1.1.133). Catalysed by dTDP-4-dehydrorhamnose reductase: rfbD (RAB70_00160).

Reaction sequence 2 (genes listed for only part of it)
1) D-Ribulose 5-phosphate <=> D-Arabinose 5-phosphate. Reaction R01530.
2) D-Arabinose 5-phosphate => 3-Deoxy-D-manno-octulosonate 8-phosphate. 3-Deoxy-D-manno-octulosonate 8-phosphate + Orthophosphate <=> Phosphoenolpyruvate + D-Arabinose 5-phosphate + H2O (R03254, EC 2.5.1.55). Catalysed by 2-dehydro-3-deoxyphosphooctonate aldolase (KDO 8-P synthase): kdsA (RAB70_15185).
3) 3-Deoxy-D-manno-octulosonate 8-phosphate => 3-Deoxy-D-manno-octulosonate. Reaction R03350.
4) 3-Deoxy-D-manno-octulosonate => CMP-3-deoxy-D-manno-octulosonate. CTP + 3-Deoxy-D-manno-octulosonate <=> Diphosphate + CMP-3-deoxy-D-manno-octulosonate (R03351, EC 2.7.7.38). Catalysed by 3-deoxy-manno-octulosonate cytidylyltransferase (CMP-KDO synthetase): kdsB (RAB70_15600).

Further reactions
- D-Mannose 1-phosphate <=> GDP-mannose. GTP + D-Mannose 1-phosphate <=> Diphosphate + GDP-mannose (R00885, EC 2.7.7.13). Catalysed by mannose-1-phosphate guanylyltransferase / mannose-6-phosphate isomerase: RAB70_00155.
- D-Glucose 1-phosphate <=> UDP-glucose. UTP + D-Glucose 1-phosphate <=> Diphosphate + UDP-glucose (R00289, EC 2.7.7.9). Catalysed by UTP--glucose-1-phosphate uridylyltransferase: galU (RAB70_13040).
- N-Acetyl-alpha-D-glucosamine 1-phosphate => UDP-N-acetyl-alpha-D-glucosamine. UTP + N-Acetyl-alpha-D-glucosamine 1-phosphate <=> Diphosphate + UDP-N-acetyl-alpha-D-glucosamine (R00416, EC 2.7.7.23). Catalysed by bifunctional UDP-N-acetylglucosamine pyrophosphorylase / glucosamine-1-phosphate N-acetyltransferase: glmU (RAB70_00495).

The pathway described above: O-Antigen nucleotide sugar biosynthesis - Xanthomonas sontii
KEGG pathway xso00541
Class: Metabolism > Glycan biosynthesis and metabolism

Modules complete in this genome
- CMP-KDO biosynthesis, ribulose-5P => CMP-KDO (M00063)
- dTDP-L-Rha biosynthesis, Glc-1P => dTDP-L-Rha (M00793)
